Organism: Campylobacter aviculae. Proteins placed by automatic annotation (unreviewed entries).

Sub-pathway: GMP from XMP (L-Gln route)
Step 1 of 1: GMP synthase (glutamine-hydrolyzing) (EC 6.3.5.2). Genes: guaA (CQA76_02255, A0A4U7BPX0)
  XMP + L-glutamine + ATP + H2O = GMP + L-glutamate + AMP + diphosphate + 2 H(+) [RHEA:11680]

Pathway: GMP biosynthesis (purine metabolism) in Campylobacter aviculae.
